Aminobenzoate degradation - Rahnella inusitata
KEGG pathway riu00627
Organism: Rahnella inusitata (Prokaryotes > Bacteria > Enterobacteria > Rahnella)
Projected from a reference pathway through KEGG orthologs, so not all of it need apply to this organism.
Class: Metabolism > Xenobiotics biodegradation and metabolism

Reactions:
- Benzoyl phosphate => Benzoate. Benzoyl phosphate + H2O <=> Benzoate + Orthophosphate (R01421, EC 3.6.1.7). Catalysed by acylphosphatase: yccX (I2123_16225).
- Phenol => 4-Hydroxybenzoate. 4-Hydroxybenzoate <=> Phenol + CO2 (R01238, EC 4.1.1.61). Catalysed by flavin prenyltransferase: I2123_08195.
- Gallate => 1,2,3-Trihydroxybenzene. Gallate <=> 1,2,3-Trihydroxybenzene + CO2 (R03247, EC 4.1.1.59). Catalysed by gallate decarboxylase subunit C: I2123_06740.
- Gallate => (1E)-4-Oxobut-1-ene-1,2,4-tricarboxylate. Gallate + Oxygen <=> (1E)-4-Oxobut-1-ene-1,2,4-tricarboxylate (R09565, EC 1.13.11.57). Catalysed by gallate dioxygenase: I2123_10930.
